Organism: Zoysia japonica ssp. nagirizaki
Source: MapMan bin assignment (PLAZA 5.0)

Genes assigned to this bin (1):
- Zjn_sc00031.1.g02060.1.sm.mk

MapMan bin: RNA processing > RNA 3'-end processing > snRNA maturation > DSP snRNA processing complex > component DSP2
Identifier: 16.3.2.1.2
Parent bin: RNA processing > RNA 3'-end processing > snRNA maturation > DSP snRNA processing complex
